Tetrahydrofolate biosynthesis in Aaosphaeria arxii CBS 175.79

Class: Cofactor biosynthesis. Proteins placed by automatic annotation (unreviewed entries).

Sub-pathway: 4-aminobenzoate from chorismate
Step 1 of 2: aminodeoxychorismate synthase (EC 2.6.1.85). Genes: BU24DRAFT_409622 (A0A6A5XUC9)
  chorismate + L-glutamine = 4-amino-4-deoxychorismate + L-glutamate [RHEA:11672]

Sub-pathway: 7,8-dihydrofolate from 2-amino-4-hydroxy-6-hydroxymethyl-7,8-dihydropteridine diphosphate and 4-aminobenzoate
Step 1 of 2: dihydropteroate synthase (EC 2.5.1.15); 2-amino-4-hydroxy-6-hydroxymethyldihydropteridine diphosphokinase (EC 2.7.6.3); dihydroneopterin aldolase (EC 4.1.2.25). Genes: BU24DRAFT_433777 (A0A6A5XML5)
  (7,8-dihydropterin-6-yl)methyl diphosphate + 4-aminobenzoate = 7,8-dihydropteroate + diphosphate [RHEA:19949]
  6-hydroxymethyl-7,8-dihydropterin + ATP = (7,8-dihydropterin-6-yl)methyl diphosphate + AMP + H(+) [RHEA:11412]
  7,8-dihydroneopterin = 6-hydroxymethyl-7,8-dihydropterin + glycolaldehyde [RHEA:10540]

Not placed at a step:
Other members. Genes: BU24DRAFT_491555 (A0A6A5XRA8)
